Fatty acids biosynthesis in Palleronia LCG004

Genome GCF_032931615.1 (Alphaproteobacteria); 14 of 15 orthologous groups present.

- AccA, Acetyl-CoA carboxylase alpha subunit (COG0825; EC 6.4.1.2): RVY76_RS01430 (WP_317375317.1, 320 aa)
- AccB, Biotin carboxyl carrier protein (COG0511): RVY76_RS09465 (WP_317373629.1, 162 aa)
- AccD, Acetyl-CoA carboxylase beta subunit (COG0777; EC 6.4.1.2): RVY76_RS13565 (WP_317374694.1, 310 aa)
- FabD, Malonyl CoA-acyl carrier protein transacylase (COG0331; EC 2.3.1.39): RVY76_RS08075 (WP_317373371.1, 309 aa)
- FabH, 3-oxoacyl-[acyl-carrier-protein] synthase III (COG0332; EC 2.3.1.41;EC 2.3.1.180): RVY76_RS05060 (WP_317376715.1, 322 aa)
- FabG, 3-oxoacyl-[acyl-carrier-protein] reductase (COG1028; EC 1.1.1.100): RVY76_RS00240 (WP_317374987.1, 237 aa), RVY76_RS00245 (WP_317374988.1, 220 aa), RVY76_RS00825 (WP_317375159.1, 240 aa), RVY76_RS00965 (WP_317375194.1, 253 aa), RVY76_RS01070 (WP_317375222.1, 270 aa), RVY76_RS01920 (WP_317375449.1, 250 aa), RVY76_RS01925 (WP_317375450.1, 244 aa), RVY76_RS02200 (WP_317375531.1, 250 aa), RVY76_RS02445 (WP_317375600.1, 261 aa), RVY76_RS02905 (WP_317375717.1, 255 aa), RVY76_RS05230 (WP_317376331.1, 254 aa), RVY76_RS05470 (WP_317376373.1, 257 aa), RVY76_RS06710 (WP_317376609.1, 257 aa), RVY76_RS07080 (WP_317376679.1, 248 aa), RVY76_RS07320 (WP_317373226.1, 259 aa), RVY76_RS07605 (WP_317373283.1, 257 aa), RVY76_RS08070 (WP_317373370.1, 245 aa), RVY76_RS09245 (WP_317373591.1, 256 aa), RVY76_RS10055 (WP_317373779.1, 241 aa), RVY76_RS10880 (WP_317374003.1, 284 aa), RVY76_RS10885 (WP_317374004.1, 264 aa), RVY76_RS11305 (WP_317374118.1, 247 aa), RVY76_RS13815 (WP_317374749.1, 255 aa), RVY76_RS14620 (WP_317376989.1, 247 aa), RVY76_RS14855 (WP_317377035.1, 181 aa), RVY76_RS15360 (WP_317377183.1, 249 aa), RVY76_RS15545 (WP_317376807.1, 700 aa), RVY76_RS15590 (WP_317376816.1, 255 aa), RVY76_RS16180 (WP_317376926.1, 274 aa), RVY76_RS16350 (WP_317376956.1, 249 aa), RVY76_RS16625 (WP_317377452.1, 242 aa), RVY76_RS17075 (WP_317377287.1, 253 aa), RVY76_RS17465 (WP_317377741.1, 251 aa)
- FabA, 3-hydroxymyristoyl/3-hydroxydecanoyl-[acyl carrier protein] dehydratase (COG0764; EC 4.2.1.59): RVY76_RS04300 (WP_317376093.1, 148 aa), RVY76_RS12115 (WP_317374318.1, 169 aa)
- FabI, Enoyl-[acyl-carrier-protein] reductase (COG0623; EC 1.3.1.9): RVY76_RS09280 (WP_317373596.1, 268 aa), RVY76_RS12125 (WP_317374320.1, 262 aa)
- FabB, 3-oxoacyl-[acyl-carrier-protein] synthase (COG0304; EC 2.3.1.41): RVY76_RS02855 (WP_317375705.1, 402 aa), RVY76_RS08060 (WP_317373369.1, 420 aa), RVY76_RS12120 (WP_317374319.1, 408 aa)
- PaaJ, Acetyl-CoA acetyltransferase (COG0183; EC 2.3.1.9): RVY76_RS00815 (WP_317375157.1, 391 aa), RVY76_RS02060 (WP_317375496.1, 403 aa), RVY76_RS13070 (WP_317374555.1, 386 aa)
- FadB, 3-hydroxyacyl-CoA dehydrogenase (COG1250; EC 1.1.1.35): RVY76_RS02050 (WP_317375493.1, 734 aa), RVY76_RS02345 (WP_317375571.1, 291 aa), RVY76_RS06600 (WP_317376590.1, 498 aa), RVY76_RS15170 (WP_317377093.1, 477 aa)
- CaiD, Enoyl-CoA hydratase/carnithine racemase (COG1024; EC 4.2.1.17;EC 4.2.1.149): RVY76_RS00535 (WP_317375077.1, 205 aa), RVY76_RS02050 (WP_317375493.1, 734 aa), RVY76_RS05190 (WP_317376323.1, 258 aa), RVY76_RS09170 (WP_317373577.1, 338 aa), RVY76_RS09350 (WP_317373610.1, 259 aa), RVY76_RS14460 (WP_317374918.1, 258 aa), RVY76_RS15160 (WP_317377091.1, 260 aa)
- CaiA, Acyl-CoA dehydrogenase (COG1960; EC 1.3.99.-): RVY76_RS02070 (WP_317375498.1, 592 aa), RVY76_RS09165 (WP_317373576.1, 379 aa), RVY76_RS10470 (WP_317373900.1, 567 aa), RVY76_RS11415 (WP_317374147.1, 392 aa), RVY76_RS15150 (WP_317377089.1, 386 aa), RVY76_RS16335 (WP_317376954.1, 385 aa), RVY76_RS17030 (WP_317377271.1, 399 aa), RVY76_RS17725 (WP_317377541.1, 388 aa)
- AcpP, Acyl carrier protein (COG0236): RVY76_RS02850 (WP_317375704.1, 88 aa), RVY76_RS08065 (WP_073125418.1, 79 aa)
Not found in this genome: AccC (COG0439)
